L-serine biosynthesis in Usitatibacter rugosus

Class: Amino-acid biosynthesis. Proteins placed by automatic annotation (unreviewed entries).

Sub-pathway: L-serine from 3-phospho-D-glycerate
Step 1 of 3: phosphoglycerate dehydrogenase (EC 1.1.1.95); 2-oxoglutarate reductase (EC 1.1.1.399). Genes: serA (DSM104443_02641, A0A6M4GYS2)
  (2R)-3-phosphoglycerate + NAD(+) = 3-phosphooxypyruvate + NADH + H(+) [RHEA:12641]
  (R)-2-hydroxyglutarate + NAD(+) = 2-oxoglutarate + NADH + H(+) [RHEA:49612]
Step 2 of 3: phosphoserine transaminase (EC 2.6.1.52). Genes: serC (DSM104443_02642, A0A6M4GYJ3)
  O-phospho-L-serine + 2-oxoglutarate = 3-phosphooxypyruvate + L-glutamate [RHEA:14329]
  4-(phosphooxy)-L-threonine + 2-oxoglutarate = (R)-3-hydroxy-2-oxo-4-phosphooxybutanoate + L-glutamate [RHEA:16573]
Step 3 of 3: phosphoserine phosphatase (EC 3.1.3.3). Genes: DSM104443_01302 (A0A6M4GTS5)
  O-phospho-L-serine + H2O = L-serine + phosphate [RHEA:21208]
  O-phospho-D-serine + H2O = D-serine + phosphate [RHEA:24873]
